# Glycolysis / Gluconeogenesis - Stanieria cyanosphaera
KEGG pathway scs00010
Organism: Stanieria cyanosphaera (Prokaryotes > Bacteria > Cyanobacteriota > Stanieria)
The steps and any description are KEGG's general ones. This genome's genes are matched to them by orthology.
Class: Metabolism > Carbohydrate metabolism

[Glycolysis (Embden-Meyerhof pathway), glucose => pyruvate (module M00001, complete in this genome)]
Step 1: alpha-D-Glucose => alpha-D-Glucose 6-phosphate. ATP + alpha-D-Glucose <=> ADP + alpha-D-Glucose 6-phosphate (R01786, EC 2.7.1.2). Catalysed by glucokinase: Sta7437_0965; glucokinase: Sta7437_4492. Alternatively: Polyphosphate + alpha-D-Glucose <=> Polyphosphate + alpha-D-Glucose 6-phosphate (R02189, EC 2.7.1.63). Catalysed by polyphosphate glucokinase: Sta7437_2337.
Step 2: alpha-D-Glucose 6-phosphate <=> D-Fructose 6-phosphate (R13199, EC 5.3.1.9). Catalysed by glucose-6-phosphate isomerase: Sta7437_1944.
Step 3: D-Fructose 6-phosphate => D-Fructose 1,6-bisphosphate. ATP + D-Fructose 6-phosphate <=> ADP + D-Fructose 1,6-bisphosphate (R00756, EC 2.7.1.11). Catalysed by ATP-dependent phosphofructokinase / diphosphate-dependent phosphofructokinase: Sta7437_0554.
Step 4: D-Fructose 1,6-bisphosphate <=> Glycerone phosphate + D-Glyceraldehyde 3-phosphate (R01068, EC 4.1.2.13). Catalysed by fructose-bisphosphate aldolase, class II: Sta7437_0911; fructose-bisphosphate aldolase, class I: Sta7437_4284.
Step 5: Glycerone phosphate <=> D-Glyceraldehyde 3-phosphate. D-Glyceraldehyde 3-phosphate <=> Glycerone phosphate (R01015, EC 5.3.1.1). Catalysed by triosephosphate isomerase (TIM): Sta7437_0276.
Step 6: D-Glyceraldehyde 3-phosphate <=> 3-Phospho-D-glyceroyl phosphate. D-Glyceraldehyde 3-phosphate + Orthophosphate + NAD+ <=> 3-Phospho-D-glyceroyl phosphate + NADH + H+ (R01061, EC 1.2.1.12, 1.2.1.59). Catalysed by glyceraldehyde 3-phosphate dehydrogenase (phosphorylating): Sta7437_0624; glyceraldehyde-3-phosphate dehydrogenase (NAD(P)+) (phosphorylating): Sta7437_0238. Alternatively: D-Glyceraldehyde 3-phosphate + Orthophosphate + NADP+ <=> 3-Phospho-D-glyceroyl phosphate + NADPH + H+ (R01063, EC 1.2.1.59). Catalysed by glyceraldehyde-3-phosphate dehydrogenase (NAD(P)+) (phosphorylating): Sta7437_0238.
Step 7: 3-Phospho-D-glyceroyl phosphate <=> 3-Phospho-D-glycerate. ATP + 3-Phospho-D-glycerate <=> ADP + 3-Phospho-D-glyceroyl phosphate (R01512, EC 2.7.2.3). Catalysed by phosphoglycerate kinase: Sta7437_2454.
Step 8: 3-Phospho-D-glycerate <=> 2-Phospho-D-glycerate. 2-Phospho-D-glycerate <=> 3-Phospho-D-glycerate (R01518, EC 5.4.2.12). Catalysed by 2,3-bisphosphoglycerate-independent phosphoglycerate mutase: Sta7437_2792.
Step 9: 2-Phospho-D-glycerate <=> Phosphoenolpyruvate. 2-Phospho-D-glycerate <=> Phosphoenolpyruvate + H2O (R00658, EC 4.2.1.11). Catalysed by enolase 1/2/3: Sta7437_0625.
Step 10: Phosphoenolpyruvate => Pyruvate. ATP + Pyruvate <=> ADP + Phosphoenolpyruvate (R00200, EC 2.7.1.40). Catalysed by pyruvate kinase: Sta7437_0381, Sta7437_1155.

[Pyruvate oxidation, pyruvate => acetyl-CoA (module M00307, complete in this genome)]
Step 1: Pyruvate + Thiamin diphosphate => 2-(alpha-Hydroxyethyl)thiamine diphosphate. Pyruvate + Thiamin diphosphate <=> 2-(alpha-Hydroxyethyl)thiamine diphosphate + CO2 (R00014, EC 1.2.4.1). Catalysed by pyruvate dehydrogenase E1 component subunit alpha: Sta7437_4178; pyruvate dehydrogenase E1 component subunit beta: Sta7437_0867.
Step 2: 2-(alpha-Hydroxyethyl)thiamine diphosphate + Enzyme N6-(lipoyl)lysine <=> [Dihydrolipoyllysine-residue acetyltransferase] S-acetyldihydrolipoyllysine + Thiamin diphosphate (R03270, EC 1.2.4.1). Catalysed by pyruvate dehydrogenase E1 component subunit alpha: Sta7437_4178; pyruvate dehydrogenase E1 component subunit beta: Sta7437_0867.
Step 3: [Dihydrolipoyllysine-residue acetyltransferase] S-acetyldihydrolipoyllysine <=> Acetyl-CoA + Enzyme N6-(dihydrolipoyl)lysine. Acetyl-CoA + Enzyme N6-(dihydrolipoyl)lysine <=> CoA + [Dihydrolipoyllysine-residue acetyltransferase] S-acetyldihydrolipoyllysine (R02569, EC 2.3.1.12). Catalysed by pyruvate dehydrogenase E2 component (dihydrolipoyllysine-residue acetyltransferase): Sta7437_1277.
  Alternative to steps 1-3: Pyruvate => Acetyl-CoA. Pyruvate + CoA + NAD+ <=> Acetyl-CoA + CO2 + NADH + H+ (R00209, EC 1.2.1.104). Catalysed by pyruvate dehydrogenase E1 component subunit alpha: Sta7437_4178; pyruvate dehydrogenase E1 component subunit beta: Sta7437_0867; dihydrolipoyl dehydrogenase: Sta7437_3917; pyruvate dehydrogenase E2 component (dihydrolipoyllysine-residue acetyltransferase): Sta7437_1277.
Step 4: Enzyme N6-(dihydrolipoyl)lysine <=> Enzyme N6-(lipoyl)lysine. Enzyme N6-(dihydrolipoyl)lysine + NAD+ <=> Enzyme N6-(lipoyl)lysine + NADH + H+ (R07618, EC 1.8.1.4). Catalysed by dihydrolipoyl dehydrogenase: Sta7437_3917.

[Further reactions]
  D-Fructose 1,6-bisphosphate => D-Fructose 6-phosphate. D-Fructose 1,6-bisphosphate + H2O <=> D-Fructose 6-phosphate + Orthophosphate (R00762, EC 3.1.3.11). Catalysed by fructose-1,6-bisphosphatase I: Sta7437_3022; fructose-1,6-bisphosphatase II / sedoheptulose-1,7-bisphosphatase: Sta7437_1824.
  beta-D-Glucose => beta-D-Glucose 6-phosphate. ATP + beta-D-Glucose <=> ADP + beta-D-Glucose 6-phosphate (R01600, EC 2.7.1.2). Catalysed by glucokinase: Sta7437_0965; glucokinase: Sta7437_4492.
  beta-D-Glucose => beta-D-Glucose 6-phosphate. Polyphosphate + beta-D-Glucose <=> Polyphosphate + beta-D-Glucose 6-phosphate (R02187, EC 2.7.1.63). Catalysed by polyphosphate glucokinase: Sta7437_2337.
  alpha-D-Glucose 6-phosphate <=> beta-D-Glucose 6-phosphate (R02739, EC 5.3.1.9). Catalysed by glucose-6-phosphate isomerase: Sta7437_1944.
  alpha-D-Glucose 6-phosphate <=> beta-D-Fructose 6-phosphate (R02740, EC 5.3.1.9). Catalysed by glucose-6-phosphate isomerase: Sta7437_1944.
  D-Fructose 6-phosphate <=> D-Fructose 1,6-bisphosphate. Diphosphate + D-Fructose 6-phosphate <=> Orthophosphate + D-Fructose 1,6-bisphosphate (R00764, EC 2.7.1.90). Catalysed by ATP-dependent phosphofructokinase / diphosphate-dependent phosphofructokinase: Sta7437_0554.
  Pyruvate <=> Phosphoenolpyruvate. ATP + Pyruvate + H2O <=> AMP + Phosphoenolpyruvate + Orthophosphate (R00199, EC 2.7.9.2). Catalysed by pyruvate, water dikinase: Sta7437_1921, Sta7437_1137, Sta7437_4657, Sta7437_0898.
  Acetate => Acetyl-CoA. ATP + Acetate + CoA <=> AMP + Diphosphate + Acetyl-CoA (R00235, EC 6.2.1.1). Catalysed by acetyl-CoA synthetase: Sta7437_2885, Sta7437_4258.
  (S)-Lactate <=> Pyruvate. (S)-Lactate + NAD+ <=> Pyruvate + NADH + H+ (R00703, EC 1.1.1.27). Catalysed by L-lactate dehydrogenase: Sta7437_4658.
  Ethanol <=> Acetaldehyde. Ethanol + NAD+ <=> Acetaldehyde + NADH + H+ (R00754, EC 1.1.1.1). Catalysed by S-(hydroxymethyl)glutathione dehydrogenase / alcohol dehydrogenase: Sta7437_3535; acetaldehyde dehydrogenase / alcohol dehydrogenase: Sta7437_3319; alcohol dehydrogenase, propanol-preferring: Sta7437_3502.
  D-Glucose 1-phosphate <=> alpha-D-Glucose 6-phosphate (R00959, EC 5.4.2.2). Catalysed by phosphoglucomutase: Sta7437_0621.

[Modules complete in this genome]
  Glycolysis, core module involving three-carbon compounds (M00002)
  Glycolysis (Embden-Meyerhof pathway), glucose => pyruvate (M00001)
  Pyruvate oxidation, pyruvate => acetyl-CoA (M00307)
